One subsystem of AGORA2 Fusobacterium necrophorum subsp funduliforme Fnf 1007, a genome-scale metabolic model of Fusobacterium necrophorum subsp funduliforme Fnf 1007, version 2.01: 10 reactions and 16 genes.

1. Cytidine Deaminase, EC 3.5.4.5
   Cytidine + H2O + H+ => Ammonium + Uridine  (cytosol)
   Genes: (WP_005956237.1 or HMPREF1127_RS00410 or WP_005960246.1) or HMPREF1127_RS05945
   Rhea 16072; KEGG R01878; MetaNetX MNXR97039

2. Pyrimidine-Nucleoside Phosphorylase (Uracil), EC 2.4.2.2, 2.4.2.3
   phosphate + Uridine <=> alpha-D-Ribose 1-phosphate + uracil  (cytosol)
   Genes: WP_005960242.1 or HMPREF1127_RS00425
   Rhea 24391; KEGG R01876; MetaNetX MNXR103377

3. dCMP deaminase irreversible
   dCMP + H2O + H+ => dUMP + Ammonium  (cytosol)
   Genes: HMPREF1127_RS04445

4. dCTP aminohydrolase (dUMP-forming)
   dCTP + 2 H2O => dUMP + Ammonium + Diphosphate  (cytosol)
   Genes: WP_005960246.1 or HMPREF1127_RS00410 or WP_005956237.1
   MetaNetX MNXR93919

5. Deoxycytidine Deaminase, EC 3.5.4.5
   Deoxycytidine + H2O + H+ => Deoxyuridine + Ammonium  (cytosol)
   Genes: (WP_005956237.1 or WP_005960246.1 or HMPREF1127_RS00410) or HMPREF1127_RS05945
   Rhea 13436; KEGG R02485; MetaNetX MNXR97207

6. NAD dependent dihydoorotic acid dehydrogenase
   (S)-dihydroorotate + NAD+ => H+ + NADH + Orotate  (cytosol)
   Genes: 1161424.3.2089_11.peg or 1161424.3.2090_10.peg

7. Dihydropyrimidinase (5, 6-Dihydrouracil), EC 3.5.2.2
   5,6-dihydrouracil + H2O => N-carbamoyl-beta-alaninate + H+  (cytosol)
   Genes: WP_005964429.1 or HMPREF1127_RS09805
   Rhea 16124; KEGG R02269; MetaNetX MNXR97432

8. Dihydropyrimidinase (Dihydrothymine), EC 3.5.2.2
   5,6-dihydrothymine + H2O => 3-Ureidoisobutyrate + H+  (cytosol)
   Genes: WP_005964429.1 or HMPREF1127_RS09805
   MetaNetX MNXR97433

9. DUTP Diphosphatase, EC 3.6.1.-, 3.6.1.23, 3.6.1.9
   dUTP + H2O => dUMP + H+ + Diphosphate  (cytosol)
   Genes: (HMPREF1127_RS09520 or WP_005953435.1) or (WP_005952559.1 or HMPREF1127_RS08915)
   Rhea 10251; KEGG R02100; MetaNetX MNXR97822

10. P1,P4-Bis(5-nucleosyl)-tetraphosphate nucleotidohydrolase, EC 3.6.1.17
   H2O + P1,P4-Bis(5-uridyl) tetraphosphate; UppppU <=> 2 H+ + UMP + UTP  (cytosol)
   Genes: HMPREF1127_RS07450
   MetaNetX MNXR73713

Genes: WP_005956237.1, HMPREF1127_RS00410, WP_005960246.1, HMPREF1127_RS05945, HMPREF1127_RS04445, 1161424.3.2089_11.peg, 1161424.3.2090_10.peg, WP_005964429.1, HMPREF1127_RS09805, HMPREF1127_RS09520, WP_005953435.1, WP_005952559.1, HMPREF1127_RS08915, WP_005960242.1, HMPREF1127_RS00425, HMPREF1127_RS07450

Subsystem: Pyrimidine catabolism